Purine nucleoside salvage in Schizosaccharomyces japonicus yFS275

Class: Purine metabolism. Proteins placed by automatic annotation (unreviewed entries).

Member: purine-nucleoside phosphorylase (EC 2.4.2.1). Genes: SJAG_01359 (B6K0G6)
  a purine D-ribonucleoside + phosphate = a purine nucleobase + alpha-D-ribose 1-phosphate [RHEA:19805]
